CDP-diacylglycerol biosynthesis in Streptococcus milleri

Class: Phospholipid metabolism. Proteins placed by automatic annotation (unreviewed entries).

Sub-pathway: CDP-diacylglycerol from sn-glycerol 3-phosphate
Step 3 of 3: phosphatidate cytidylyltransferase (EC 2.7.7.41). Genes: cdsA (NCTC11063_01658, A0A380L742)
  a 1,2-diacyl-sn-glycero-3-phosphate + CTP + H(+) = a CDP-1,2-diacyl-sn-glycerol + diphosphate [RHEA:16229]
